Organism: Cryptotermes secundus. Proteins placed by automatic annotation (unreviewed entries).

Sub-pathway: IMP from AMP
Step 1 of 1: AMP deaminase (EC 3.5.4.6). Genes: AMPD2_1 (B7P43_G17788, A0A2J7QUI2)
  AMP + H2O + H(+) = IMP + NH4(+) [RHEA:14777]

Pathway: IMP biosynthesis via salvage pathway (purine metabolism) in Cryptotermes secundus.
